One subsystem of EMBL GEMs Paraburkholderia megapolitana LMG 23650, a genome-scale metabolic model of Paraburkholderia megapolitana LMG 23650: 6 reactions and 8 genes.
The model file names no subsystems; reactions are grouped by the subsystem or pathway that their identifiers have in BiGG, VMH, KEGG or MetaCyc, so a group may be only a fragment of its pathway.

1. 4 Hydroxyphenylpyruvateoxygen oxidoreductase, EC 1.13.11.27
   3-(4-Hydroxyphenyl)pyruvate + O2 → CO2 + Homogentisate  (cytosol)
   Genes: WP_091017470.1

2. Homogentisateoxygen 1 2 oxidoreductase  decyclizing, EC 1.13.11.5
   O2 + Homogentisate → H+ + 4 Maleylacetoacetate  (cytosol)
   Genes: WP_091010127.1

3. Maleylacetoacetate isomerase, EC 5.2.1.2
   4 Maleylacetoacetate → 4 Fumarylacetoacetate  (cytosol)
   Genes: WP_091009601.1

4. Fumarylacetoacetase, EC 3.7.1.2
   H2O + 4 Fumarylacetoacetate → Acetoacetate + Fumarate + H+  (cytosol)
   Genes: WP_091008816.1

5. 2-hydroxyhepta-2,4-diene-1,7-dioate isomerase
   2-Hydroxyhepta-2-4-dienedioate ⇌ 2-Oxohept-3-ene-1,7-dioate  (cytosol)
   Genes: WP_091016777.1 or WP_091016779.1

6. 2-oxo-hept-3-ene-1,7-dioate hydratase, EC 4.2.1.-
   H2O + 2-Oxohept-3-ene-1,7-dioate → 2,4-Dihydroxyhept-2-enedioate  (cytosol)
   Genes: WP_091015925.1 or WP_091016768.1

Subsystem: Tyrosine metabolism